D-myo-inositol (1,4,5)-trisphosphate degradation

Organism: Dianthus caryophyllus
Source: CarnationCyc enzyme list, placed on PMN pathways by enzyme name (computationally predicted pathway/genome database)

Reactions in order:
1. H2O + D-myo-inositol (1,4,5)-trisphosphate => D-myo-inositol (1,4)-bisphosphate + phosphate (EC 3.1.3.56; 3.1.3.56-RXN)
   enzyme: Ins(1,4,5)P3 5-phosphatase, encoded by DCA26341, DCA29895, DCA20718, DCA314, DCA11231
2. D-myo-inositol (1,4)-bisphosphate + H2O => phosphate + 1D-myo-inositol 4-monophosphate (EC 3.1.3.57; 3.1.3.57-RXN)
   enzyme: inositol 1,4-bisphosphate 1-phosphatase, encoded by DCA17475, DCA48483
3. 1D-myo-inositol 4-monophosphate + H2O => myo-inositol + phosphate (EC 3.1.3.25; RXN-10952)
   no enzyme is linked to this step in the database

Genes (7): DCA26341, DCA29895, DCA20718, DCA314, DCA11231, DCA17475, DCA48483

Identifier: PWY-6363
Pathway class: Cyclitol Degradation
Linked pathways: myo-inositol -> 3-phosphoinositide biosynthesis -> D-myo-inositol (1,4,5)-trisphosphate biosynthesis; D-myo-inositol (1,4,5)-trisphosphate -> D-myo-inositol (1,4,5)-trisphosphate biosynthesis
Evidence in the reference record: computational

Summary (from the reference record of this pathway):
Summary from MetaCyc: D-myo-inositol (1,4,5)-trisphosphate is a secondary messenger molecule used in signal transduction and lipid signaling in eukaryotic cells. It mediates the biological response of a large number of hormones and neurotransmitters in target cells by regulating calcium release from intracellular stores. D-myo-inositol (1,4,5)-trisphosphate is synthesized by hydrolysis of phosphatidylinositol 4,5-bisphosphate (PIP2), a phospholipid that is located in the plasma membrane, by the action of phospholipase C, as described in D-myo-inositol (1,4,5)-trisphosphate biosynthesis. Once formed, the levels of D-myo-inositol (1,4,5)-trisphosphate are tightly regulated by two mechanisms. In the first mechanism, which is described in this pathway, the compound is dephosphorylated in three successive steps, via D-myo-inositol (1,4)-bisphosphate and 1D-myo-inositol 4-monophosphate [PMID 6285891, 6095097], providing myo-inositol that can be recycled to the plasma membrane as posphatidylinositol. In the second mechanism, D-myo-inositol (1,4,5)-trisphosphate is phosphorylated further to generate additional phosphoinositol compounds, many of which play key roles in various cellular processes (see D-myo-inositol (1,3,4)-trisphosphate biosynthesis).
